# RNA processing > RNA modification > pseudouridylation

Organism: Amborella trichopoda
Source: MapMan bin assignment (PLAZA 5.0)

RNA processing > RNA modification > pseudouridylation > tRNA pseudouridine synthase (TruA) (6):
ATR0564G440, ATR0626G158, ATR0661G260, ATR0796G062, ATR1127G103, ATR1136G089

RNA processing > RNA modification > pseudouridylation > tRNA pseudouridine synthase (TruB) (1):
- ATR0824G040

RNA processing > RNA modification > pseudouridylation > tRNA pseudouridine synthase (TruD) (1):
ATR0665G477

RNA processing > RNA modification > pseudouridylation > dual-specificity tRNA/rRNA pseudouridine synthase (RluA) (6):
- ATR0051G021
- ATR0759G009
- ATR0661G229
- ATR0589G068
- ATR0582G303
- ATR0706G205

RNA processing > RNA modification > pseudouridylation > tRNA pseudouridine synthase (Pus10) (1):
ATR0665G248

Identifier: 16.5.3
Parent bin: RNA processing > RNA modification
Child terms with annotated genes: RNA processing > RNA modification > pseudouridylation > tRNA pseudouridine synthase (TruA) (6); RNA processing > RNA modification > pseudouridylation > tRNA pseudouridine synthase (TruB) (1); RNA processing > RNA modification > pseudouridylation > tRNA pseudouridine synthase (TruD) (1); RNA processing > RNA modification > pseudouridylation > dual-specificity tRNA/rRNA pseudouridine synthase (RluA) (6); RNA processing > RNA modification > pseudouridylation > tRNA pseudouridine synthase (Pus10) (1)
